EMBL GEMs Aestuariivita boseongensis BS B2: Vitamins and Cofactor Biosynthesis
Organism: Aestuariivita boseongensis BS B2
6 reactions and 4 genes.
The model file names no subsystems; reactions are grouped by the subsystem or pathway that their identifiers have in BiGG, VMH, KEGG or MetaCyc, so a group may be only a fragment of its pathway.

1. Acyl Carrier Protein Synthase, EC 3.6.1.-
   Coenzyme A + H2O → 2 H+ + Pantetheine 4'-phosphate + Adenosine 3',5'-bisphosphate  (cytosol)
   Genes: WP_050928874.1

2. Oxygen Independent coproporphyrinogen-III oxidase
   2 S-Adenosyl-L-methionine + Coproporphyrinogen III + 2 Nicotinamide adenine dinucleotide phosphate - reduced + 2 Ferredoxin (oxidized form 4:2) → 2 CO2 + 2 5'-Deoxyadenosine + 2 H+ + 2 L-Methionine + 2 Nicotinamide adenine dinucleotide phosphate + Protoporphyrinogen IX + 2 Ferredoxin (reduced form 4:2)  (cytosol)
   Genes: WP_050928836.1

3. Hydroxymethylpyrimidine kinase (CTP)
   4-Amino-5-hydroxymethyl-2-methylpyrimidine + CTP → 4-Amino-2-methyl-5-phosphomethylpyrimidine + CDP + H+  (cytosol)
   Genes: WP_050929810.1

4. Hydroxymethylpyrimidine kinase (UTP)
   4-Amino-5-hydroxymethyl-2-methylpyrimidine + UTP → 4-Amino-2-methyl-5-phosphomethylpyrimidine + H+ + UDP  (cytosol)
   Genes: WP_050929810.1

5. Hydroxymethylpyrimidine kinase (GTP)
   4-Amino-5-hydroxymethyl-2-methylpyrimidine + GTP → 4-Amino-2-methyl-5-phosphomethylpyrimidine + GDP + H+  (cytosol)
   Genes: WP_050929810.1

6. Phosphopantothenate-cysteine ligase, EC 6.3.2.5
   D-4'-Phosphopantothenate + CTP + L-Cysteine → N-((R)-4-Phosphopantothenoyl)-L-cysteine + CDP + H+ + Phosphate  (cytosol)
   Genes: WP_050929089.1